CRISPR-Cas system in Novisyntrophococcus fermenticellae JN500902

Genome GCF_018866245.1 (Clostridia); 7 of 46 orthologous groups present.

- Cas3, CRISPR-Cas type I system-associated endonuclease/helicase Cas3 (COG1203): KNL20_RS04580 (WP_230399443.1, 841 aa), KNL20_RS09090 (WP_268966516.1, 717 aa)
- Cas2, CRISPR/Cas system-associated endoribonuclease Cas2 (COG1343): KNL20_RS04610 (WP_230399449.1, 96 aa)
- Cas4, CRISPR/Cas system-associated exonuclease Cas4, RecB family (COG1468): KNL20_RS04600 (WP_230399447.1, 218 aa)
- Cas1, CRISPR-Cas system-associated integrase Cas1 (COG1518): KNL20_RS04605 (WP_230399448.1, 343 aa)
- Csa3, CRISPR-associated protein Csa3, CARF domain (COG3415): KNL20_RS03650 (WP_230397533.1, 148 aa)
- Cas7, CRISPR-Cas system type I effector complex subunit Cas7,  RAMP superfamily (COG3649): KNL20_RS04595 (WP_230399446.1, 288 aa), KNL20_RS09095 (WP_230397458.1, 290 aa)
- Cas8c, CRISPR-Cas system type I-C effector complex large subunit Cas8c (COG5941): KNL20_RS04590 (WP_230399445.1, 678 aa)
Not found in this genome: Csm5 (COG1332), Cmr4 (COG1336), Csm3 (COG1337), Cas10 (COG1353), Cmr1 (COG1367), Csm2 (COG1421), Csx1 (COG1517), Csm4 (COG1567), Cas6 (COG1583), Cmr6 (COG1604), Cas5 (COG1688), Cmr3 (COG1769), Cas7 (COG1857), Cas3 (COG2254), Cmr5 (COG3337), Cas9 (COG3513), Csm6 (COG4006), Cas4 (COG4343), Cas6a (COG5551), Cas10d (COG5930), Cas12a (COG5931), Cas3f (COG5932), Cas5f (COG5933), Cas6e (COG5934), Cas6f (COG5935), Cas7f (COG5936), Cas8a4 (COG5937), Cas8b1 (COG5938), Cas8b2 (COG5939), Cas8b3 (COG5940), Cas8e (COG5942), Cas8f (COG5943), Cas8g1 (COG5944), Csb1gr7 (COG5945), Csb5gr5 (COG5946), Csc1gr5 (COG5947), Csc2gr7 (COG5948), Cse2gr11 (COG5949), Csx10gr5 (COG5950)
